Phytohormone action > signalling peptides > NCRP (non-cysteine-rich-peptide) category > phytosulfokine activity
Sorghum bicolor, MapMan bin assignment (PLAZA 5.0)

Identifier: 11.10.1.2
Parent bin: Phytohormone action > signalling peptides > NCRP (non-cysteine-rich-peptide) category
Child terms with annotated genes: Phytohormone action > signalling peptides > NCRP (non-cysteine-rich-peptide) category > phytosulfokine activity > pythosulfokine precursor polypeptide (PSK) (7); Phytohormone action > signalling peptides > NCRP (non-cysteine-rich-peptide) category > phytosulfokine activity > pythosulfokine peptide receptor (PSKR) (4)

Phytohormone action > signalling peptides > NCRP (non-cysteine-rich-peptide) category > phytosulfokine activity > pythosulfokine precursor polypeptide (PSK) (7):
LOC8084300 LOC8058622 LOC8083487 LOC8074879 LOC8069316 LOC8066956 LOC8085257

Phytohormone action > signalling peptides > NCRP (non-cysteine-rich-peptide) category > phytosulfokine activity > pythosulfokine peptide receptor (PSKR) (4):
- LOC8070309 (phytosulfokine receptor 1)
- LOC8074779 (phytosulfokine receptor 1)
- LOC8081598 (phytosulfokine receptor 2)
- LOC8085201 (phytosulfokine receptor 1)
